Amino Acid Metabolism in Kushneria marisflavi SW32
Subsystem of EMBL GEMs Kushneria marisflavi SW32, a genome-scale metabolic model of Kushneria marisflavi SW32. It holds 3 reactions and 4 genes.
The model file names no subsystems; reactions are grouped by the subsystem or pathway that their identifiers have in BiGG, VMH, KEGG or MetaCyc, so a group may be only a fragment of its pathway.

reaction | equation | compartment | EC | gene rule | PMID
Carboxyspermidine dehydrogenase | L-Aspartate 4-semialdehyde + H+ + Nicotinamide adenine dinucleotide phosphate - reduced + Putrescine -> H2O + Nicotinamide adenine dinucleotide phosphate + Carboxyspermidine | cytosol | 1.5.1.43 | WP_086901143.1 | -
Carboxynorspermidine decarboxylase | H+ + Carboxyspermidine -> CO2 + Spermidine | cytosol | 4.1.1.96 | WP_086901144.1 | -
Ornithine transacetylase | N2-Acetyl-L-ornithine + L-Glutamate <-> N-Acetyl-L-glutamate + Ornithine | cytosol | 2.3.1.35 | WP_086901413.1 or WP_086901744.1 | -